Organism: Thermohalobaculum xanthum. Proteins placed by automatic annotation (unreviewed entries).

Member: enoyl-[acyl-carrier-protein] reductase (NADH) (EC 1.3.1.9). Genes: fabI (H0I76_05705, A0A8J7M594), H0I76_12970 (A0A8J7M8E1)
  a 2,3-saturated acyl-[ACP] + NAD(+) = a (2E)-enoyl-[ACP] + NADH + H(+) [RHEA:10240]
Member: beta-ketoacyl-[acyl-carrier-protein] synthase III (EC 2.3.1.180). Genes: fabH (H0I76_04265, A0A8J7M568)
  malonyl-[ACP] + acetyl-CoA + H(+) = 3-oxobutanoyl-[ACP] + CO2 + CoA [RHEA:12080]
Member: 3-hydroxyacyl-[acyl-carrier-protein] dehydratase (EC 4.2.1.59); trans-2-decenoyl-[acyl-carrier-protein] isomerase (EC 5.3.3.14). Genes: fabA (H0I76_12960, A0A8J7M8G4)
  a (3R)-hydroxyacyl-[ACP] = a (2E)-enoyl-[ACP] + H2O [RHEA:13097]
  (3R)-hydroxydecanoyl-[ACP] = (2E)-decenoyl-[ACP] + H2O [RHEA:41860]
  (2E)-decenoyl-[ACP] = (3Z)-decenoyl-[ACP] [RHEA:23568]
Member: 3-oxoacyl-[acyl-carrier-protein] reductase (EC 1.1.1.100). Genes: fabG (H0I76_00670, A0A8J7M3M3)
  a (3R)-hydroxyacyl-[ACP] + NADP(+) = a 3-oxoacyl-[ACP] + NADPH + H(+) [RHEA:17397]
Member: beta-ketoacyl-[acyl-carrier-protein] synthase I (EC 2.3.1.41); beta-ketoacyl-[acyl-carrier-protein] synthase II (EC 2.3.1.179). Genes: fabF (H0I76_00680, A0A8J7SC45)
  a fatty acyl-[ACP] + malonyl-[ACP] + H(+) = a 3-oxoacyl-[ACP] + holo-[ACP] + CO2 [RHEA:22836]
  (9Z)-hexadecenoyl-[ACP] + malonyl-[ACP] + H(+) = 3-oxo-(11Z)-octadecenoyl-[ACP] + holo-[ACP] + CO2 [RHEA:55040]
Other members. Genes: acpP (H0I76_00675, A0A8J7M3M6), accB (H0I76_02170, A0A8J7M4B7)

Pathway: fatty acid biosynthesis (lipid metabolism) in Thermohalobaculum xanthum.
